pinitol biosynthesis I

Organism: Medicago truncatula
Source: MtruncatulaCyc table of 20230103 (computationally predicted pathway/genome database)

Identifier: PWY-6738
Pathway class: Pinitol Biosynthesis
Expected taxonomic range: Viridiplantae
Expected taxonomic range: Viridiplantae
References: PMID 1600940

Summary (from the reference record of this pathway):
Pinitol is a methylated cyclic sugar alcohol (cyclitol). It has been found in bacteria, fungi, algae and plants. It plays an important role in osmoregulation and osmoprotection. In the salt-tolerant plant M. crystallinum (common ice plant), pinitol can accumulate up to 70% of total soluble carbohydrate, or 10% of plant dry weight under water stress conditions. In salt-tolerant plants pinitol was found located in the cytosol and chloroplast. In angiosperms, pinitol biosynthesis proceeds via ononitol (1D-4-O-methyl myo-inositol) [PMID 1600940], whereas in gymnosperms, it proceeds via sequoyitol (1D-5-O-methyl myo-inositol). Epimerization of ononitol to pinitol is likely to proceed via a keto intermediate, similar to the case of epimerization of sequoyitol in pinitol biosynthesis II.

Reactions in order:
1. S-adenosyl-L-methionine + myo-inositol => H+ + S-adenosyl-L-homocysteine + D-ononitol (EC 2.1.1.129; 2.1.1.129-RXN)
   no enzyme is linked to this step in the database
2. D-ononitol + NAD+ => 4-O-methyl-D-myo-inosose + NADH + H+ (EC 1.1.1.-; RXN-20892)
   enzyme: D-ononitol dehydrogenase, encoded by OEPA
3. 4-O-methyl-D-myo-inosose + NADPH + H+ => D-pinitol + NADP+ (EC 1.1.1.-; RXN-12208)
   enzyme: D-pinitol dehydrogenase, encoded by OEPB

Genes (2): OEPA, OEPB
